RNA polymerase - Paracoccus versutus
KEGG pathway pver03020
Organism: Paracoccus versutus (Prokaryotes > Bacteria > Alphaproteobacteria > Paracoccus)
Projected from a reference pathway through KEGG orthologs, so not all of it need apply to this organism.
Class: Genetic Information Processing > Transcription

Genes:
- E3U25_16455: DNA-directed RNA polymerase subunit alpha [K03040; EC 2.7.7.6]
- rpoB (E3U25_16640): DNA-directed RNA polymerase subunit beta [K03043; EC 2.7.7.6]
- rpoC (E3U25_16630): DNA-directed RNA polymerase subunit beta' [K03046; EC 2.7.7.6]
- E3U25_14075: DNA-directed RNA polymerase subunit omega [K03060; EC 2.7.7.6]
